Pyruvate metabolism in Chitinophaga arvensicola DSM 3695
Subsystem of EMBL GEMs Chitinophaga arvensicola DSM 3695, a genome-scale metabolic model of Chitinophaga arvensicola DSM 3695. It holds 8 reactions and 9 genes.
The model file names no subsystems; reactions are grouped by the subsystem or pathway that their identifiers have in BiGG, VMH, KEGG or MetaCyc, so a group may be only a fragment of its pathway.

1. Acetate kinase, EC 2.7.2.15
   Acetate + ATP <=> Acetyl phosphate + ADP  (cytosol)

2. Acetyl-CoA synthetase, EC 6.2.1.1
   Acetate + ATP + Coenzyme A => Acetyl-CoA + AMP + Diphosphate  (cytosol)
   Genes: WP_089890012.1

3. Succinyl-CoA:acetate CoA transferase, EC 2.8.3.18
   Acetate + Succinyl-CoA <=> Acetyl-CoA + Succinate  (cytosol)
   Genes: WP_089896113.1

4. Alcohol dehydrogenase (ethanol), EC 1.1.1.71
   Ethanol + Nicotinamide adenine dinucleotide <=> Acetaldehyde + H+ + Nicotinamide adenine dinucleotide - reduced  (cytosol)
   Genes: WP_089896861.1 or WP_089897307.1

5. Aldose reductase (acetol)
   Acetol + H+ + Nicotinamide adenine dinucleotide phosphate - reduced => (S)-Propane-1,2-diol + Nicotinamide adenine dinucleotide phosphate  (cytosol)

6. (S)-Malate:(acceptor) oxidoreductase, EC 1.1.5.4
   Flavin adenine dinucleotide oxidized + L-Malate => Flavin adenine dinucleotide reduced + Oxaloacetate  (cytosol)
   Genes: WP_089892557.1 or WP_089896961.1

7. D-lactate dehydrogenase, EC 1.1.1.28
   D-Lactate + Nicotinamide adenine dinucleotide <=> H+ + Nicotinamide adenine dinucleotide - reduced + Pyruvate  (cytosol)
   Genes: WP_089891919.1

8. Pyruvate flavodoxin oxidoreductase, EC 1.2.7.-, 1.2.7.1
   Coenzyme A + H+ + Pyruvate + Flavodoxin (oxidized) - obsolete => Acetyl-CoA + CO2 + Flavodoxin (reduced) - obsolete  (cytosol)
   Genes: WP_089894999.1 and WP_089902367.1